L-idonate degradation in unclassified Lachnospiraceae (metagenomic species pangenome msp_1402)
Subsystem of Gut microbiome atlas model msp_1402, a genome-scale metabolic model of unclassified Lachnospiraceae (metagenomic species pangenome msp_1402). It holds 4 reactions.
The model file names no subsystems; reactions are grouped by the subsystem or pathway that their identifiers have in BiGG, VMH, KEGG or MetaCyc, so a group may be only a fragment of its pathway.

reaction | equation | compartment | EC | gene rule | PMID
D-Gluconate:NAD+ 5-oxidoreductase | NADH + H+ + 5-Dehydrogluconate => NAD + GLCN | cytosol | 1.1.1.69 | - | -
D-Gluconate:NADP+ 5-oxidoreductase | NADPH + H+ + 5-Dehydrogluconate => NADP + GLCN | cytosol | 1.1.1.69 | - | -
L-Idonate:NAD oxidoreductase | NADH + H+ + 5-Dehydrogluconate => NAD + L-Idonate | cytosol | 1.1.1.264 | - | -
L-Idonate:NADP oxidoreductase | NADPH + H+ + 5-Dehydrogluconate => NADP + L-Idonate | cytosol | 1.1.1.128, 1.1.1.264 | - | -